Organism: Solanum tuberosum
Source: MapMan bin assignment (Mercator4 v7, UniTato)

Genes assigned to this bin (3):
- Soltu.DM.02G034530
- Soltu.DM.06G033960
- Soltu.DM.06G033970

MapMan bin: 14 > 5 > 9 > 5
Identifier: 14.5.9.5
Parent bin: RNA biosynthesis > DNA-binding transcriptional regulation > beta-barrel DNA-binding domain
